A KEGG organism pathway
Organism: Paenibacillus albicereus (Prokaryotes > Bacteria > Bacilli > Paenibacillus)
The steps and any description are KEGG's general ones. This genome's genes are matched to them by orthology.

Reactions:
  Citrate + Spermidine => N-Citryl-spermidine. Spermidine + Citrate + ATP <=> N-Citryl-spermidine + AMP + Diphosphate (R12596, EC 6.3.2.-). Catalysed by spermidine-citrate ligase: HGI30_15385.
  N-Citryl-spermidine => N8,N'8-Citryl-bis(spermidine). N-Citryl-spermidine + Spermidine + ATP <=> N8,N'8-Citryl-bis(spermidine) + AMP + Diphosphate (R12598, EC 6.3.2.-). Catalysed by 3,4-dihydroxybenzoyl-citryl-spermidine/N-citryl-spermidine--spermidine ligase: HGI30_15380.
  N1-(3,4-Dihydroxybenzoyl)-N8-citryl spermidine => N1-(3,4-Dihydroxybenzoyl)-N8,N'8-citryl-bis(spermidine). N1-(3,4-Dihydroxybenzoyl)-N8-citryl spermidine + Spermidine + ATP <=> N1-(3,4-Dihydroxybenzoyl)-N8,N'8-citryl-bis(spermidine) + AMP + Diphosphate (R12599, EC 6.3.2.-). Catalysed by 3,4-dihydroxybenzoyl-citryl-spermidine/N-citryl-spermidine--spermidine ligase: HGI30_15380.

Other genes on the map:
  HGI30_15360: sugar phosphate isomerase/epimerase [K15652; EC 4.2.1.118]
  HGI30_17840: sugar phosphate isomerase/epimerase [K15652; EC 4.2.1.118]
  HGI30_15375: AMP-binding protein [K24110; EC 6.2.1.62]
  HGI30_17890: AMP-binding protein [K24110; EC 6.2.1.62]
  HGI30_15370: acyl carrier protein [K24111]
  HGI30_17885: acyl carrier protein [K24111]
  HGI30_15365: Petrobactin biosynthesis protein AsbE [K24112; EC 2.-.-.-]
  HGI30_17865: hypothetical protein [K24112; EC 2.-.-.-]

The pathway described above: Biosynthesis of siderophore group nonribosomal peptides - Paenibacillus albicereus
KEGG pathway palr01053
Class: Metabolism > Metabolism of terpenoids and polyketides
